Organism: Mitsuokella multacida DSM 20544
Category: Metabolite Pathway / Metabolic
Propagated by homology from SMP0000847

Description:
Glycolic acid is introduced into the cytoplasm through either a glycolate / lactate:H+ symporter or a acetate / glycolate transporter. Once inside, glycolic acid reacts with an oxidized electron-transfer flavoprotein through a glycolate oxidase resulting in a reduced acceptor and glyoxylic acid. Glyoxylic acid can also be obtained from the introduction of glyoxylic acid. It can also be obtained from the metabolism of (S)-allantoin. S-allantoin is introduced into the cytoplasm through a purine and pyrimidine transporter(allantoin specific). Once inside, the compound reacts with water through a allantoinase resulting in hydrogen ion and allantoic acid. Allantoic acid then reacts with water and hydrogen ion through a allantoate amidohydrolase resulting in a carbon dioxide, ammonium and S-ureidoglycine. The latter compound reacts with water through a S-ureidoglycine aminohydrolase resulting in ammonium and S-ureidoglycolic acid which in turn reacts with a Ureidoglycolate lyase resulting in urea and glyoxylic acid. Glyoxylic acid can either be metabolized into L-malic acid by a reaction with acetyl-CoA and Water through a malate synthase G which also releases hydrogen ion and Coenzyme A. L-malic acid is then incorporated into the TCA cycle. Glyoxylic acid can also be metabolized by glyoxylate carboligase, releasing a carbon dioxide and tartronate semialdehyde. The latter compound is then reduced by an NADH driven tartronate semialdehyde reductase 2 resulting in glyceric acid. Glyceric acid is phosphorylated by a glycerate kinase 2 resulting in a 3-phosphoglyceric acid. This compound is then integrated into various other pathways: cysteine biosynthesis, serine biosynthesis and glycolysis and pyruvate dehydrogenase.

Proteins:
Uncharacterized protein; Pyruvate dehydrogenase

Genes in the diagram:
MITSMUL_04295

Compounds and other labels in the diagram:
(S)-(+)-allantoin; (S)-Ureidoglycolic acid; 3-Phosphoglyceric acid; Acetyl-CoA; Adenosine diphosphate; Adenosine triphosphate; Allantoic acid; Allantoin; Ammonium; an oxidized electron-transfer flavoprotein ; Carbon dioxide; Coenzyme A; Glyceric acid; Glycolic acid; Glyoxylic acid; Hydrogen Ion; L-Malic acid; NAD; NADH; Protein; Reduced acceptor; S-ureidoglycine; Tartronate semialdehyde; Water

Pathway: Glycolate and Glyoxylate Degradation (SMP0407805)